Enterobactin biosynthesis in Pelagimonas phthalicica

Class: Siderophore biosynthesis. Proteins placed by automatic annotation (unreviewed entries).

Member. Genes: npt (TRP8649_00538, A0A238J789)
  apo-[aryl-carrier protein] + CoA = holo-[aryl-carrier protein] + adenosine 3',5'-bisphosphate + H(+) [RHEA:48404]
  apo-[peptidyl-carrier protein] + CoA = holo-[peptidyl-carrier protein] + adenosine 3',5'-bisphosphate + H(+) [RHEA:46228]
